A KEGG organism pathway
Organism: Acinetobacter soli (Prokaryotes > Bacteria > other Gammaproteobacteria > Acinetobacter)
Projected from a reference pathway through KEGG orthologs, so not all of it need apply to this organism.

Reaction sequence 1 (genes listed for only part of it):
1) Triacylglycerol => 1,2-Diacyl-sn-glycerol. Triacylglycerol + H2O <=> 1,2-Diacyl-sn-glycerol + Fatty acid (R02250, EC 3.1.1.3). Catalysed by triacylglycerol lipase: BEN76_11560.
2) 1,2-Diacyl-sn-glycerol => 1-Acylglycerol. 1,2-Diacyl-sn-glycerol + H2O <=> 1-Acylglycerol + Fatty acid (R02687, EC 3.1.1.3). Catalysed by triacylglycerol lipase: BEN76_11560.
3) 1-Acylglycerol => Glycerol. Reaction R01351. No gene is listed for this step.

Further reactions:
sn-Glycerol 3-phosphate => 1-Acyl-sn-glycerol 3-phosphate. sn-Glycerol 3-phosphate + Acyl-CoA <=> 1-Acyl-sn-glycerol 3-phosphate + CoA (R00851, EC 2.3.1.15). Catalysed by glycerol-3-phosphate O-acyltransferase: BEN76_11225.
1,2-Diacyl-sn-glycerol => Triacylglycerol. Triacylglycerol + CoA <=> 1,2-Diacyl-sn-glycerol + Acyl-CoA (R02251, EC 2.3.1.20). Catalysed by wax synthase / diacylglycerol O-acyltransferase: BEN76_09415.
Glycerol => sn-Glycerol 3-phosphate. ATP + Glycerol <=> ADP + sn-Glycerol 3-phosphate (R00847, EC 2.7.1.30). Catalysed by glycerol kinase: BEN76_08990.
1,2-Diacyl-sn-glycerol => Phosphatidate. ATP + 1,2-Diacyl-sn-glycerol <=> ADP + Phosphatidate (R02240, EC 2.7.1.107). Catalysed by diacylglycerol kinase (ATP): BEN76_00835.
D-Glyceraldehyde <=> D-Glycerate. D-Glyceraldehyde + NAD+ + H2O <=> D-Glycerate + NADH + H+ (R01752, EC 1.2.1.3). Catalysed by aldehyde dehydrogenase (NAD+): BEN76_08970.
D-Glycerate => 2-Phospho-D-glycerate. D-Glycerate + ATP <=> 2-Phospho-D-glycerate + ADP (R08572, EC 2.7.1.165). Catalysed by glycerate 2-kinase: BEN76_00775.

This pathway is Glycerolipid metabolism - Acinetobacter soli.
KEGG pathway asol00561
Class: Metabolism > Lipid metabolism
